Organism: Carica papaya
Source: MapMan bin assignment (PLAZA 5.0)

Genes assigned to this bin (1):
- Cpa.g.sc1.122

MapMan bin: Solute transport > carrier-mediated transport > DMT superfamily > nucleobase cation transporter (UPS)
Identifier: 24.2.1.2
Parent bin: Solute transport > carrier-mediated transport > DMT superfamily
